Pyridoxal phosphate biosynthesis in Owenweeksia hongkongensis DSM 17368

Genome GCF_000236705.1 (Bacteroidota); 4 of 8 orthologous groups present.

- dxs, Deoxyxylulose-5-phosphate synthase (COG1154; EC 2.2.1.7): OWEHO_RS10855 (WP_014202522.1, 549 aa)
- pdxA, 4-hydroxy-L-threonine phosphate dehydrogenase PdxA (COG1995; EC 1.1.1.262): OWEHO_RS10835 (WP_014202518.1, 351 aa)
- pdxJ, Pyridoxine 5'-phosphate synthase PdxJ (COG0854; EC 2.6.99.2): OWEHO_RS13675 (WP_014203081.1, 241 aa)
- pdxH, Pyridoxine/pyridoxamine 5'-phosphate oxidase (COG0259; EC 1.4.3.5): OWEHO_RS03075 (WP_014200997.1, 213 aa)
Not found in this genome: PdxB (COG1052), pdxK (COG2240), SNZ1 (COG0214), SNZ2 (COG0311)
